Organism: Capsicum annuum
Source: MapMan bin assignment (PLAZA 5.0)

Genes assigned to this bin (2):
- CAN.G490.12
- CAN.G959.34

MapMan bin: Chromatin organisation > DNA methylation > RNA-directed DNA methylation (RdDM) pathway > downstream SUVH-DNAJ methylation reader complex > methylated DNA binding component SUVH1/3
Identifier: 12.5.1.16.1
Parent bin: Chromatin organisation > DNA methylation > RNA-directed DNA methylation (RdDM) pathway > downstream SUVH-DNAJ methylation reader complex
